L-cysteine biosynthesis in Rhodovulum kholense

Class: Amino-acid biosynthesis. Proteins placed by automatic annotation (unreviewed entries).

Sub-pathway: L-cysteine from L-serine
Step 1 of 2: serine O-acetyltransferase (EC 2.3.1.30). Genes: C8N38_106162 (A0A8E2VLR6)
  L-serine + acetyl-CoA = O-acetyl-L-serine + CoA [RHEA:24560]
